# Pinene, camphor and geraniol degradation - Herbaspirillum hiltneri
KEGG pathway hht00907
Organism: Herbaspirillum hiltneri (Prokaryotes > Bacteria > Betaproteobacteria > Herbaspirillum)
Genes are placed on KEGG's reference pathway by orthology. The organism may not use every step.
Class: Metabolism > Metabolism of terpenoids and polyketides

## Reactions
  3-Hydroxy-3-(4-methylpent-3-en-1-yl)glutaryl-CoA => 7-Methyl-3-oxo-6-octenoyl-CoA. 3-Hydroxy-3-(4-methylpent-3-en-1-yl)glutaryl-CoA <=> 7-Methyl-3-oxo-6-octenoyl-CoA + Acetate (R08090, EC 4.1.3.4). Catalysed by hydroxymethylglutaryl-CoA lyase: F506_04920, F506_16535, F506_19215.
  7-Methyl-3-oxo-6-octenoyl-CoA => 5-Methylhex-4-enoyl-CoA. 7-Methyl-3-oxo-6-octenoyl-CoA + CoA <=> 5-Methylhex-4-enoyl-CoA + Acetyl-CoA (R08091, EC 2.3.1.16). Catalysed by acetyl-CoA acyltransferase: F506_20550.
  (2E)-5-Methylhexa-2,4-dienoyl-CoA => 3-Hydroxy-5-methylhex-4-enoyl-CoA. (2E)-5-Methylhexa-2,4-dienoyl-CoA + H2O <=> 3-Hydroxy-5-methylhex-4-enoyl-CoA (R08093, EC 4.2.1.17). Catalysed by enoyl-CoA hydratase: F506_01975.
  5-Methyl-3-oxo-4-hexenoyl-CoA => 3-Methylcrotonyl-CoA. 5-Methyl-3-oxo-4-hexenoyl-CoA + CoA <=> 3-Methylcrotonyl-CoA + Acetyl-CoA (R08095, EC 2.3.1.16). Catalysed by acetyl-CoA acyltransferase: F506_20550.
  cis-2-Methyl-5-isopropylhexa-2,5-dienoyl-CoA => 3-Hydroxy-2,6-dimethyl-5-methylene-heptanoyl-CoA. cis-2-Methyl-5-isopropylhexa-2,5-dienoyl-CoA + H2O <=> 3-Hydroxy-2,6-dimethyl-5-methylene-heptanoyl-CoA (R06411, EC 4.2.1.17). Catalysed by enoyl-CoA hydratase: F506_01975.
  trans-2-Methyl-5-isopropylhexa-2,5-dienoyl-CoA => 3-Hydroxy-2,6-dimethyl-5-methylene-heptanoyl-CoA. trans-2-Methyl-5-isopropylhexa-2,5-dienoyl-CoA + H2O <=> 3-Hydroxy-2,6-dimethyl-5-methylene-heptanoyl-CoA (R06412, EC 4.2.1.17). Catalysed by enoyl-CoA hydratase: F506_01975.
